Fatty acid metabolism in Selaginella moellendorffii

Class: Lipid metabolism. Proteins placed by automatic annotation (unreviewed entries).

Other members. Genes: SELMODRAFT_77032 (D8QS64), SELMODRAFT_82516 (D8R1C7)
